Pentose and glucuronate interconversions in Drosophila grimshawi
Subsystem of Path2Models BMID000000141261, a genome-scale metabolic model of Drosophila grimshawi. It holds 13 reactions and 35 genes.
The model assigns no subsystems; reactions are grouped by the KEGG pathway of their KEGG reaction, so a group may be only a fragment of its pathway. Arrows are two-way because the pipeline did not curate directions.

- D-xylulose 5-phosphate(2-) <=> D-ribulose 5-phosphate(2-) in the intracellular. D-Ribulose-5-phosphate 3-epimerase (EC 5.1.3.1), encoded by Rpe.
- acceptor beta-D-glucuronoside + H2O <=> D-glucopyranuronate + a primary alcohol in the intracellular. beta-D-glucuronoside glucuronosohydrolase (EC 3.2.1.31), encoded by LOC6569023 or LOC6569022.
- acceptor beta-D-glucuronoside + UDP <=> a primary alcohol + UDP-alpha-D-glucuronate(3-) in the intracellular. UDPglucuronate beta-D-glucuronosyltransferase (acceptor-unspecific) (EC 2.4.1.17), encoded by Ugt307A1 or LOC6561445 or Ugt37B1 or Ugt301D1 or Ugt37C2 or Ugt37E1 or Ugt37D1 or Ugt316A1 or Ugt35C1 or Ugt303A1 or Ugt49B2 or Ugt304A1 or Ugt35A1 or LOC6564336 or Ugt49C1 or LOC6559522 or LOC6559521 or Ugt317A1 or Dgri_GH20997.
- H2O + UDP-D-glucose(2-) + 2 NAD(+) <=> 3 H(+) + 2 NADH(2-) + UDP-alpha-D-glucuronate(3-) in the intracellular. UDP-glucose:NAD+ 6-oxidoreductase (EC 1.1.1.22), encoded by sgl.
- H(+) + NADH(2-) + L-arabinopyranose <=> NAD(+) + L-arabinitol in the intracellular. L-Arabitol:NAD+ 1-oxidoreductase (EC 1.1.1.21), encoded by LOC6557875 or LOC6557871 or Akr1B or LOC6559822.
- H(+) + L-arabinopyranose + NADPH <=> NADP(+) + L-arabinitol in the intracellular. L-Arabitol:NADP+ 1-oxidoreductase (EC 1.1.1.21), encoded by LOC6557875 or LOC6557871 or Akr1B or LOC6559822.
- H(+) + NADPH + L-Xylulose <=> NADP(+) + xylitol in the intracellular. Xylitol:NADP+ 4-oxidoreductase (L-xylulose-forming) (EC 1.1.1.10), encoded by LOC6569491.
- H(+) + D-xylose + NADPH <=> NADP(+) + xylitol in the intracellular. xylitol:NADP+ oxidoreductase (EC 1.1.1.21, 1.1.1.307), encoded by LOC6557875 or LOC6557871 or Akr1B or LOC6559822.
- H(+) + D-xylono-1,5-lactone + NADPH <=> D-xylose + NADP(+) in the intracellular. D-xylose:NADP+ 1-oxidoreductase (EC 1.1.1.179, 1.1.1.47, 1.3.1.20), encoded by LOC6566603.
- H2O + NADP(+) + 2,5-dioxopentanoate <=> 2 H(+) + 2-oxoglutarate + NADPH in the intracellular. 2,5-dioxopentanoate:NADP+ 5-oxidoreductase (EC 1.2.1.-, 1.2.1.26, 1.2.1.3), encoded by Aldh or LOC6564138.
- L-gulonate + NAD(+) <=> H(+) + NADH(2-) + 3-dehydro-L-gulonate in the intracellular. L-Gulonate:NAD+ 3-oxidoreductase (EC 1.1.1.45), encoded by Had1 or Had2.
- H(+) + D-xylulose 5-phosphate(2-) + ADP <=> ATP + D-Xylulose in the intracellular. ATP:D-xylulose 5-phosphotransferase (EC 2.7.1.17), encoded by LOC6564198.
- H(+) + diphosphate(3-) + UDP-D-glucose(2-) <=> H(+) + UTP (3-) + alpha-D-glucose 1-phosphate(2-) in the intracellular. UTP:alpha-D-glucose-1-phosphate uridylyltransferase (EC 2.7.7.9), encoded by UGP.

Genes: Rpe, LOC6569023, LOC6569022, LOC6564198, LOC6557875, LOC6557871, Akr1B, LOC6559822, LOC6569491, Had1, Had2, UGP, Ugt307A1, LOC6561445, Ugt37B1, Ugt301D1, Ugt37C2, Ugt37E1, Ugt37D1, Ugt316A1, Ugt35C1, Ugt303A1, Ugt49B2, Ugt304A1, Ugt35A1, LOC6564336, Ugt49C1, LOC6559522, LOC6559521, Ugt317A1, Dgri_GH20997, sgl, LOC6566603, Aldh, LOC6564138